Protoporphyrin-IX biosynthesis in Halodesulfovibrio marinisediminis DSM 17456

Class: Porphyrin-containing compound metabolism. Proteins placed by automatic annotation (unreviewed entries).

Sub-pathway: 5-aminolevulinate from L-glutamyl-tRNA(Glu)
Step 1 of 2: glutamyl-tRNA reductase (EC 1.2.1.70). Genes: hemA (SAMN02745161_0607, A0A1N6E039)
  (S)-4-amino-5-oxopentanoate + tRNA(Glu) + NADP(+) = L-glutamyl-tRNA(Glu) + NADPH + H(+) [RHEA:12344]
Step 2 of 2: glutamate-1-semialdehyde 2,1-aminomutase (EC 5.4.3.8). Genes: hemL (SAMN02745161_1075, A0A1N6F3E1)
  (S)-4-amino-5-oxopentanoate = 5-aminolevulinate [RHEA:14265]

Sub-pathway: coproporphyrinogen-III from 5-aminolevulinate
Step 1 of 4: porphobilinogen synthase (EC 4.2.1.24). Genes: SAMN02745161_2184 (A0A1N6HGB5)
  2 5-aminolevulinate = porphobilinogen + 2 H2O + H(+) [RHEA:24064]
Step 2 of 4: hydroxymethylbilane synthase (EC 2.5.1.61). Genes: hemC (SAMN02745161_2927, A0A1N6ITY1)
  4 porphobilinogen + H2O = hydroxymethylbilane + 4 NH4(+) [RHEA:13185]
